MapMan bin: Phytohormone action > signalling peptides > CRP (cysteine-rich-peptide) category > EPF/EPFL-peptide activity
Species: Oryza alta
Database: MapMan bin assignment (PLAZA 5.0)
Identifier: 11.10.2.3
Parent bin: Phytohormone action > signalling peptides > CRP (cysteine-rich-peptide) category
Child terms with annotated genes: Phytohormone action > signalling peptides > CRP (cysteine-rich-peptide) category > EPF/EPFL-peptide activity > EPF/EPFL-precursor polypeptide (21); Phytohormone action > signalling peptides > CRP (cysteine-rich-peptide) category > EPF/EPFL-peptide activity > ERF-peptide receptor (ER) (6); Phytohormone action > signalling peptides > CRP (cysteine-rich-peptide) category > EPF/EPFL-peptide activity > EPF-peptide receptor (TMM) (2)

Phytohormone action > signalling peptides > CRP (cysteine-rich-peptide) category > EPF/EPFL-peptide activity > EPF/EPFL-precursor polypeptide (21):
- GWHGAZTO005733
- GWHGAZTO012510
- GWHGAZTO016028
- GWHGAZTO020877
- GWHGAZTO022242
- GWHGAZTO025942
- GWHGAZTO026465
- GWHGAZTO029891
- GWHGAZTO031695
- GWHGAZTO035367
- GWHGAZTO041918
- GWHGAZTO045684
- GWHGAZTO049053
- GWHGAZTO058064
- GWHGAZTO058908
- GWHGAZTO072493
- GWHGAZTO076371
- GWHGAZTO079586
- GWHGAZTO084285
- GWHGAZTO089626
- GWHGAZTO096010

Phytohormone action > signalling peptides > CRP (cysteine-rich-peptide) category > EPF/EPFL-peptide activity > ERF-peptide receptor (ER) (6):
GWHGAZTO021068, GWHGAZTO036745, GWHGAZTO037415, GWHGAZTO072698, GWHGAZTO085651, GWHGAZTO086257

Phytohormone action > signalling peptides > CRP (cysteine-rich-peptide) category > EPF/EPFL-peptide activity > EPF-peptide receptor (TMM) (2):
- GWHGAZTO003916
- GWHGAZTO056260
